Organism: Xenorhabdus nematophila ATCC 19061. Proteins placed by automatic annotation (unreviewed entries).

Sub-pathway: D-glyceraldehyde 3-phosphate and acetaldehyde from 2-deoxy-alpha-D-ribose 1-phosphate
Step 2 of 2: deoxyribose-phosphate aldolase (EC 4.1.2.4). Genes: deoC (XNC1_3808, D3VB64)
  2-deoxy-D-ribose 5-phosphate = D-glyceraldehyde 3-phosphate + acetaldehyde [RHEA:12821]

Pathway: 2-deoxy-D-ribose 1-phosphate degradation (carbohydrate degradation) in Xenorhabdus nematophila ATCC 19061.
